MapMan bin: External stimuli response > light > red/far red light > substrate adaptor module of CUL4-DDB1 ubiquitin ligase complex > regulator component SPA
Species: Glycine max
Database: MapMan bin assignment (PLAZA 5.0)
Identifier: 26.1.1.3.2
Parent bin: External stimuli response > light > red/far red light > substrate adaptor module of CUL4-DDB1 ubiquitin ligase complex

Genes assigned to this bin (6):
LOC100776980 LOC100778303 LOC100784300 LOC100799267 LOC100802144 LOC100813452
